# Purine metabolism - Encephalitozoon intestinalis
KEGG pathway ein00230
Organism: Encephalitozoon intestinalis (Eukaryotes > Fungi > Fungi incertae sedis > Microsporidia)
Projected from a reference pathway through KEGG orthologs, so not all of it need apply to this organism.
Only part of this genome's gene assignments is listed here.
Class: Metabolism > Nucleotide metabolism

Reactions
AMP <=> ADP. ATP + AMP <=> 2 ADP (R00127, EC 2.7.4.3). Catalysed by adenylate kinase: Eint_060570.
GMP <=> GDP. ATP + GMP <=> ADP + GDP (R00332, EC 2.7.4.8). Catalysed by guanylate kinase: Eint_011150.
dAMP <=> dADP. ATP + dAMP <=> ADP + dADP (R01547, EC 2.7.4.3). Catalysed by adenylate kinase: Eint_060570.
dGMP <=> dGDP. ATP + dGMP <=> ADP + dGDP (R02090, EC 2.7.4.8). Catalysed by guanylate kinase: Eint_011150.
dZMP => dZDP. dZMP + ATP <=> dZDP + ADP (R12852, EC 2.7.4.8). Catalysed by guanylate kinase: Eint_011150.
P1,P3-Bis(5'-adenosyl) triphosphate => ADP. P1,P3-Bis(5'-adenosyl) triphosphate + H2O <=> ADP + AMP (R00187, EC 3.6.1.29). Catalysed by bis(5'-adenosyl)-triphosphatase: Eint_100420.
